Pyrimidine metabolism in Lachnospira sp. 2789STDY5834967 / Clostridiales bacterium KLE1615 & 41 12 two minus (metagenomic species pangenome msp_0572)
Subsystem of Gut microbiome atlas model msp_0572, a genome-scale metabolic model of Lachnospira sp. 2789STDY5834967 / Clostridiales bacterium KLE1615 & 41 12 two minus (metagenomic species pangenome msp_0572). It holds 42 reactions.
The model file names no subsystems; reactions are grouped by the subsystem or pathway that their identifiers have in BiGG, VMH, KEGG or MetaCyc, so a group may be only a fragment of its pathway.

1. Cytidine-5'-monophosphate phosphohydrolase, EC 3.1.3.5, 3.1.3.5
   H2O + CMP -> Phosphate + H+ + Cytidine  (cytosol)

2. ATP:cytidine 5'-phosphotransferase, EC 2.7.1.48
   ATP + Cytidine -> ADP + CMP  (cytosol)

3. UTP:cytidine 5'-phosphotransferase, EC 2.7.1.48
   UTP + Cytidine -> UDP + CMP  (cytosol)

4. GTP:cytidine 5'-phosphotransferase, EC 2.7.1.48
   GTP + Cytidine -> GDP + CMP  (cytosol)

5. ITP:cytidine 5'-phosphotransferase, EC 2.7.1.48
   ITP + Cytidine -> CMP + IDP  (cytosol)

6. Cytidine aminohydrolase, EC 3.5.4.5
   H2O + H+ + Cytidine -> NH3 + Uridine  (cytosol)

7. ATP:uridine 5'-phosphotransferase, EC 2.7.1.48
   ATP + Uridine -> ADP + UMP  (cytosol)

8. ATP:nucleoside-phosphate phosphotransferase, EC 2.7.4.4, 2.7.4.14, 2.7.4.22, 2.7.4.-
   ATP + UMP <-> ADP + UDP  (cytosol)

9. Uridine 5'-monophosphate phosphohydrolase, EC 3.1.3.5, 3.1.3.5
   H2O + UMP -> Phosphate + H+ + Uridine  (cytosol)

10. UTP:uridine 5'-phosphotransferase, EC 2.7.1.48
   UTP + Uridine -> UDP + UMP  (cytosol)

11. Orotidine-5'-phosphate carboxy-lyase, EC 4.1.1.23
   H+ + Orotidylic acid <-> CO2 + UMP  (cytosol)

12. GTP:uridine 5'-phosphotransferase, EC 2.7.1.48
   GTP + Uridine -> GDP + UMP  (cytosol)

13. ITP:uridine 5'-phosphotransferase, EC 2.7.1.48
   ITP + Uridine -> IDP + UMP  (cytosol)

14. Uridine:orthophosphate ribosyltransferase, EC 2.4.2.2, 2.4.2.3
   Phosphate + H+ + Uridine <-> Uracil + Ribose 1-phosphate  (cytosol)

15. UMP:pyrophosphate phosphoribosyltransferase, EC 2.4.2.9
   Uracil + PRPP -> PPi + UMP  (cytosol)

16. deoxyuridine:orthophosphate 2-deoxy-D-ribosyltransferase, EC 2.4.2.1, 2.4.2.4, 2.4.2.23, 2.4.2.2
   Phosphate + H+ + Deoxyuridine <-> Uracil + deoxyribose-1-phosphate  (cytosol)

17. dGTP:uridine 5'-phosphotransferase, EC 2.7.1.48
   dGTP + Uridine -> UMP + dGDP  (cytosol)

18. dUTP:uridine 5'-phosphotransferase, EC 2.7.1.48
   Uridine + dUTP -> UMP + dUDP  (cytosol)

19. dGTP:cytidine 5'-phosphotransferase, EC 2.7.1.48
   dGTP + Cytidine -> CMP + dGDP  (cytosol)

20. dUTP:cytidine 5'-phosphotransferase, EC 2.7.1.48
   dUTP + Cytidine -> CMP + dUDP  (cytosol)

21. ATP:CMP phosphotransferase, EC 2.7.4.14
   ATP + CMP <-> ADP + CDP  (cytosol)

22. Carbon-dioxide:L-glutamine amido-ligase (ADP-forming,, EC 6.3.5.5
   H2O + 2 ATP + L-Glutamine + H2CO3 -> 2 ADP + Phosphate + L-Glutamate + H+ + Carbamoylphosphate  (cytosol)

23. Carbamoyl-phosphate:L-aspartate carbamoyltransferase, EC 2.1.3.2
   L-Aspartate + Carbamoylphosphate -> Phosphate + 2 H+ + N-Carbamoyl-L-aspartate  (cytosol)

24. (S)-Dihydroorotate amidohydrolase, EC 3.5.2.3
   H2O + S-Dihydroorotate <-> H+ + N-Carbamoyl-L-aspartate  (cytosol)

25. P1,P4-Bis(5'-nucleosyl)-tetraphosphate nucleotidohydrolase, EC 3.6.1.17
   H2O + UppppU -> UTP + UMP  (cytosol)

26. UTP:ammonia ligase(ADP-forming), EC 6.3.4.2
   ATP + NH3 + UTP <-> ADP + Phosphate + CTP + 2 H+  (cytosol)

27. CTP aminohydrolase, EC 3.5.4.13
   H2O + CTP + H+ -> NH3 + UTP  (cytosol)

28. UTP:ammonia ligase(ADP-forming), EC 6.3.4.2
   H2O + ATP + L-Glutamine + UTP -> ADP + Phosphate + L-Glutamate + CTP + 2 H+  (cytosol)

29. Ribonucleotide reductase: UTP, EC 1.17.4.2
   UTP + trdrd -> H2O + dUTP + trdox  (cytosol)

30. dUTP nucleotidohydrolase, EC 3.6.1.19, 3.6.1.23
   H2O + dUTP -> PPi + dUMP  (cytosol)

31. 5'-nucleotidase (dUMP), EC 3.1.3.5, 3.1.3.5
   H2O + dUMP -> Phosphate + H+ + Deoxyuridine  (cytosol)

32. ATP:deoxyuridine 5'-phosphotransferase, EC 2.7.1.21
   ATP + Deoxyuridine -> ADP + dUMP  (cytosol)

33. (S)-Dihydroorotate:(acceptor) oxidoreductase, EC 1.3.1.14, 1.3.99.11, 1.3.3.2
   NADH + H+ + Orotate -> NAD + S-Dihydroorotate  (cytosol)

34. Orotidine-5'-phosphate:pyrophosphate phosphoribosyltransferase, EC 2.4.2.10
   PRPP + Orotate -> PPi + Orotidylic acid  (cytosol)

35. ATP:dTMP phosphotransferase, EC 2.7.4.12, 2.7.4.9
   ATP + dTMP <-> ADP + dTDP  (cytosol)

36. Deoxycytidine aminohydrolase, EC 3.5.4.14, 3.5.4.5
   H2O + H+ + Deoxycytidine -> NH3 + Deoxyuridine  (cytosol)

37. ATP:pseudouridine 5'-phosphotransferase, EC 2.7.1.83
   ATP + Pseudouridine -> ADP + Pseudouridine 5'-phosphate  (cytosol)

38. 2',3'-Cyclic UMP 3'-nucleotidohydrolase, EC 3.1.4.16
   H2O + 2',3'-Cyclic UMP -> 3'-UMP  (cytosol)

39. Uridine 3'-monophosphate phosphohydrolase, EC 3.1.3.6
   H2O + 3'-UMP -> Phosphate + H+ + Uridine  (cytosol)

40. 2',3'-Cyclic CMP 3'-nucleotidohydrolase, EC 3.1.4.16
   H2O + 2',3'-Cyclic CMP -> 3'-CMP  (cytosol)

41. Cytidine 3'-phosphate phosphohydrolase, EC 3.1.3.6
   H2O + 3'-CMP -> Phosphate + H+ + Cytidine  (cytosol)

42. TRDR, EC 1.6.4.5, 1.8.1.9
   NADP + trdrd -> NADPH + H+ + trdox  (cytosol)